XMP biosynthesis via de novo pathway in Tursiops truncatus

Class: Purine metabolism. Proteins placed by automatic annotation (unreviewed entries).

Sub-pathway: XMP from IMP
Step 1 of 1: IMP dehydrogenase (EC 1.1.1.205). Genes: IMPDH1 (A0A6J3RWZ9), IMPDH2 (A0A6J3S1P6)
  IMP + NAD(+) + H2O = XMP + NADH + H(+) [RHEA:11708]
